A KEGG organism pathway
Organism: Paraurantiacibacter namhicola (Prokaryotes > Bacteria > Alphaproteobacteria > Paraurantiacibacter)
Derived from the reference map by orthology, which does not show that the pathway is active here.

Reactions
di-trans,poly-cis-Undecaprenyl diphosphate => di-trans,poly-cis-Undecaprenyl phosphate. di-trans,poly-cis-Undecaprenyl diphosphate + H2O <=> di-trans,poly-cis-Undecaprenyl phosphate + Orthophosphate (R05627, EC 3.6.1.27). Catalysed by undecaprenyl-diphosphatase: uppP (A6F65_00610).
N-Acetyl-alpha-D-glucosaminyl-diphospho-ditrans,octacis-undecaprenol + UDP-N-acetyl-D-mannosamine => N-Acetyl-beta-D-mannosaminyl-(1->4)-N-acetyl-alpha-D-glucosaminyl-diphospho-ditrans,octacis-undecaprenol. UDP-N-acetyl-D-mannosamine + N-Acetyl-alpha-D-glucosaminyl-diphospho-ditrans,octacis-undecaprenol <=> N-Acetyl-beta-D-mannosaminyl-(1->4)-N-acetyl-alpha-D-glucosaminyl-diphospho-ditrans,octacis-undecaprenol + UDP (R06129, EC 2.4.1.187). Catalysed by N-acetylglucosaminyldiphosphoundecaprenol N-acetyl-beta-D-mannosaminyltransferase: tagA (A6F65_00834).

The pathway described above: Teichoic acid biosynthesis - Paraurantiacibacter namhicola
KEGG pathway anh00552
Class: Metabolism > Glycan biosynthesis and metabolism

Teichoic acids (TAs) are a class of cell surface glycopolymers found in the cell wall of Gram-positive bacteria. They are anionic polymers consisting of glycerol phosphate (GroP) or ribitol phosphate (RboP) repeat units linked by phosphodiester bonds. There are two types of teichoic acids: wall teichoic acid (WTA), which is attached to peptidoglycan by a disaccharide linkage unit, and lipoteichoic acid (LTA), which is attached to the plasma membrane by the Glc-DAG anchor. The repat units of both WTA and LTA may further be modified by glycosyl residues and/or D-alanine esters, generating structural variations.
